Flp/Tad pili in Echinicola vietnamensis DSM 17526

Genome GCF_000325705.1 (Bacteroidota); 1 of 12 orthologous groups present.

- TadD, Flp/Tad pilus assembly pilotin TadD, contains TPR repeats (COG5010): ECHVI_RS12370 (WP_015266337.1, 315 aa), ECHVI_RS16905 (WP_015267234.1, 240 aa)
Not found in this genome: CpaA (COG4960), CpaB (COG3745), CpaC (COG4964), CpaE (COG4963), CpaF (COG4962), Flp (COG3847), RcpB (COG6008), TadB (COG4965), TadC (COG2064), TadE (COG4961), TadF (COG6007)
